Propanoyl-CoA degradation in Tessaracoccus defluvii

Class: Metabolic intermediate metabolism. Proteins placed by automatic annotation (unreviewed entries).

Sub-pathway: succinyl-CoA from propanoyl-CoA
Step 3 of 3: methylmalonyl-CoA mutase (EC 5.4.99.2). Genes: mutA (H9L22_16790, A0A7H0H5E9)
  (R)-methylmalonyl-CoA = succinyl-CoA [RHEA:22888]
